RNA processing > organelle machinery > RNA modification > C-to-U RNA editing > PPR-type RNA editing factor activities > RNA editing factor (GRS1/EMP9)
Brachypodium distachyon, MapMan bin assignment (PLAZA 5.0)

Identifier: 16.11.3.3.4.37
Parent bin: RNA processing > organelle machinery > RNA modification > C-to-U RNA editing > PPR-type RNA editing factor activities

Genes assigned to this bin (1):
- LOC100842291 (pentatricopeptide repeat-containing protein At4g32430, mitochondrial)
